Asparagine biosynthesis in Simplicispira suum SC1-8

Genome GCF_003008595.1 (Betaproteobacteria); 1 of 2 orthologous groups present.

- AsnB, Asparagine synthetase B (glutamine-hydrolyzing) (COG0367; EC 6.3.5.4): C6571_RS03450 (WP_106445453.1, 508 aa), C6571_RS14405 (WP_106448258.1, 590 aa)
Not found in this genome: AsnA (COG2502)
